A KEGG organism pathway
Organism: Ehrlichia sp. JZT12 (Prokaryotes > Bacteria > Alphaproteobacteria > Ehrlichia)
Projected from a reference pathway through KEGG orthologs, so not all of it need apply to this organism.

## Reactions
* 1-Acyl-sn-glycerol 3-phosphate => Phosphatidate. Phosphatidate + CoA <=> 1-Acyl-sn-glycerol 3-phosphate + Acyl-CoA (R02241, EC 2.3.1.51). Catalysed by 1-acyl-sn-glycerol-3-phosphate acyltransferase: K6025_00505.
* Acyl phosphate + sn-Glycerol 3-phosphate => 1-Acyl-sn-glycerol 3-phosphate. Acyl phosphate + sn-Glycerol 3-phosphate <=> 1-Acyl-sn-glycerol 3-phosphate + Orthophosphate (R12241, EC 2.3.1.275). Catalysed by acyl phosphate:glycerol-3-phosphate acyltransferase: plsY (K6025_00685).
* Acyl-[acyl-carrier protein] => Acyl phosphate. Acyl-[acyl-carrier protein] + Orthophosphate <=> Acyl phosphate + Acyl-carrier protein (R12240, EC 2.3.1.274). Catalysed by phosphate acyltransferase: plsX (K6025_04125).

This pathway is Glycerolipid metabolism - Ehrlichia sp. JZT12.
KEGG pathway ehj00561
Class: Metabolism > Lipid metabolism
